# Kaposi sarcoma-associated herpesvirus infection - Echinops telfairi (small Madagascar hedgehog)
KEGG pathway etf05167
Organism: Echinops telfairi (small Madagascar hedgehog) (Eukaryotes > Animals > Mammals > other Eutheria)
Derived from the reference map by orthology, which does not show that the pathway is active here.
Class: Human Diseases > Infectious disease: viral

Interactions and regulation (reference wiring, genes placed by orthology):
* TLR3 activates TICAM1/115873309 [TRIF].
* TICAM1/115873309 [TRIF] activates TRAF3.
* TRAF3 activates the complex of TBK1 + IKBKE.
* The complex of TBK1 + IKBKE activates IRF7 and IRF3 by phosphorylation.
* IRF7 indirectly activates IRF7 and the complex of IRF7 + IRF3.
* IRF7 induces expression of 101650862 [IFNA].
* The complex of IRF7 + IRF3 activates CREBBP/EP300.
* CREBBP/EP300 induces expression of IFNB1.
* IRF3 indirectly activates IRF3.
* IRF3 activates CREBBP/EP300.
* IFNB1/101650862 [IFNA] activates IFNAR1/IFNAR2.
* IFNAR1/IFNAR2 activates JAK1 and TYK2.
* JAK1 activates the complex of STAT2 + STAT1.
* The complex of STAT2 + STAT1 binds IRF9.
* IRF9 induces expression of IRF7 and EIF2AK2.
* TYK2 activates the complex of STAT2 + STAT1.
* CASP8 activates BID.
* BID activates BAX and BAK1.
* BAK1 indirectly activates 101650600 [CYC]/101661288 [CYC].
* 101650600 [CYC]/101661288 [CYC] indirectly activates BAX.
* 101650600 [CYC]/101661288 [CYC] activates CASP9.
* CASP9 activates CASP3.
* MAPK11 group (MAPK11, MAPK12, MAPK14, MAPK13) binds MAP2K6 and MAPKAPK2.
* MAPKAPK2 inhibits ZFP36 by phosphorylation.
* ZFP36 indirectly activates IL6/123522712 [IL6].
* MAP2K6 binds MAPKAPK2.
* MAPK11 group activates MAPKAPK2 by phosphorylation.
* TNFRSF1A activates TRADD.
* TRADD activates TRAF2.
* TRAF2 activates CHUK/IKBKB/IKBKG.
* CHUK/IKBKB/IKBKG phosphorylates NFKBIA.
* NFKB1/RELA dissociates from NFKBIA.
* The complex of ATG14 + PIK3C3 + BECN1/101643579 [BECN] activates MAP1LC3B group (MAP1LC3B, MAP1LC3A, 101664062 [MAP1LC], 105978339 [MAP1LC]).
* ATG3 activates MAP1LC3B group.
* TP53/101647784 [TP53] induces expression of CDKN1A.
* CDKN1A inhibits CDK4/CDK6.
* CDK4/CDK6 phosphorylates RB1.
* RB1 dissociates from E2F1/E2F2/E2F3.
* GNB1 group (GNB1, GNB2, GNB3, GNB4, GNB5, GNG2, GNG3, GNG4, GNG7, GNG8, GNG10, GNG11, GNG14, GNG12, GNG13, GNGT1, GNGT2, 101659312 [GNG5], 101661086 [GNG5], 115868780 [GNG5], 115869401 [GNG5], 115869664 [GNG5], 115869972 [GNG5], 115871023 [GNG5], 115872076 [GNG5], 115873712 [GNG5], 115868657 [GNG8], 115872073 [GNG12]) activates PIK3CG/PIK3R5/PIK3R6 and HRAS group (HRAS, KRAS, NRAS, 101649328 [NRAS]).
* HRAS group activates RAF1.
* RAF1 activates MAP2K1/MAP2K2 by phosphorylation.
* MAP2K1/MAP2K2 activates MAPK3/MAPK1 by phosphorylation.
* MAPK3/MAPK1 activates HIF1A and FOS/JUN by phosphorylation.
* HIF1A induces expression of VEGFA, 101647727 [CXCL1_2_3]/101648039 [CXCL1_2_3] and FGF2.
* FOS/JUN induces expression of PDGFB, VEGFA, ANGPT2, 101647727 [CXCL1_2_3]/101648039 [CXCL1_2_3] and FGF2.
* PIK3CG/PIK3R5/PIK3R6 indirectly activates PREX1.
* PREX1 activates RAC1.
* RAC1 indirectly activates MAPK8/MAPK9/MAPK10.
* MAPK8/MAPK9/MAPK10 activates NFKB1/RELA.
* NFKB1/RELA induces expression of IL6/123522712 [IL6], CXCL8, 101647727 [CXCL1_2_3]/101648039 [CXCL1_2_3] and FGF2.
* SYK activates HRAS group, PIK3CD group (PIK3CD, PIK3CA, PIK3CB, PIK3R1, PIK3R2, 101657368 [PIK3R1_2_3]) and PLCG2.
* PIK3CD group activates Phosphatidylinositol-3,4,5-trisphosphate.
* Phosphatidylinositol-3,4,5-trisphosphate activates AKT2/AKT1/AKT3.
* AKT2/AKT1/AKT3 indirectly activates MTOR.
* AKT2/AKT1/AKT3 activates CHUK/IKBKB/IKBKG by phosphorylation.
* NFKBIA dissociates from NFKB1/RELA.
* PLCG2 activates D-myo-Inositol 1,4,5-trisphosphate and Diacylglycerol.
* D-myo-Inositol 1,4,5-trisphosphate activates ITPR1/ITPR2/ITPR3.
* ITPR1/ITPR2/ITPR3 activates Calcium cation.
* Calcium cation activates CALM2 group (CALM2, CALML4, CALML3, CALM1, CALM3, CALML6, CALML5, 101638094 [CALM], 101651650 [CALM], 115871000 [CALM]).
* CALM2 group binds PPP3CC group (PPP3CC, PPP3CA, PPP3CB, PPP3R2, PPP3R1).
* PPP3CC group activates NFATC1 group (NFATC1, NFATC2, NFATC3, NFATC4) by dephosphorylation.
* NFATC1 group induces expression of RCAN1, 101647727 [CXCL1_2_3]/101648039 [CXCL1_2_3] and FGF2.
* PLCG1 activates D-myo-Inositol 1,4,5-trisphosphate and Diacylglycerol.
* MAP2K4/MAP2K7 activates MAPK8/MAPK9/MAPK10.
* MAPK8/MAPK9/MAPK10 activates FOS/JUN by phosphorylation.
* IL6ST activates JAK2.
* JAK2 activates STAT3.
* GSK3B inhibits CTNNB1 by phosphorylation.
* CTNNB1 activates TCF7 group (TCF7, TCF7L1, TCF7L2, LEF1).
* TCF7 group induces expression of JUN, CREB1, CCND1 and MYC.

Genes:
* PIK3C3 (101644561): phosphatidylinositol 3-kinase catalytic subunit type 3 [K00914; EC 2.7.1.137]
* PIK3CD (101640675): phosphatidylinositol 4,5-bisphosphate 3-kinase catalytic subunit delta isoform [K00922; EC 2.7.1.153]
* PIK3CA (101641853): phosphatidylinositol 4,5-bisphosphate 3-kinase catalytic subunit alpha isoform [K00922; EC 2.7.1.153]
* PIK3CB (101654217): phosphatidylinositol 4,5-bisphosphate 3-kinase catalytic subunit beta isoform [K00922; EC 2.7.1.153]
* PLCG1 (101651012): 1-phosphatidylinositol 4,5-bisphosphate phosphodiesterase gamma-1 [K01116; EC 3.1.4.11]
* CDK4 (101654378): cyclin-dependent kinase 4 [K02089; EC 2.7.11.22]
* CDK6 (101645619): cyclin-dependent kinase 6 [K02091; EC 2.7.11.22]
* CTNNB1 (101656388): catenin beta-1 [K02105]
* BAX (101646711): apoptosis regulator BAX [K02159]
* 101638094: calmodulin-alpha-like [K02183]
* CALM2 (101643468): calmodulin-2 [K02183]
* CALML4 (101649322): calmodulin-like protein 4 isoform X1 [K02183]
* CALML3 (101650375): calmodulin-like protein 3 [K02183]
* 101651650: neo-calmodulin-like [K02183]
* CALM1 (101654870): calmodulin-1 [K02183]
* CALM3 (101656820): calmodulin-3 [K02183]
* CALML6 (101662569): calmodulin-like protein 6 [K02183]
* CALML5 (101662916): calmodulin-like protein 5 [K02183]
* 115871000: calmodulin-A-like [K02183]
* CASP3 (101643856): caspase-3 isoform X1 [K02187; EC 3.4.22.56]
* NFKB1 (101662652): nuclear factor NF-kappa-B p105 subunit isoform X1 [K02580]
* TCF7 (101657040): transcription factor 7 isoform X2 [K02620]
* PIK3R1 (101655654): phosphatidylinositol 3-kinase regulatory subunit alpha isoform X1 [K02649]
* 101657368: phosphoinositide-3-kinase regulatory subunit alpha/beta/delta [K02649]
* PIK3R2 (101659995): phosphatidylinositol 3-kinase regulatory subunit beta [K02649]
* HRAS (101663997): GTPase HRas isoform X1 [K02833]
* 101656761: ubiquitin-60S ribosomal protein L40-like [K02927]
* UBA52 (101661818): ubiquitin-60S ribosomal protein L40 [K02927]
* 101664603: ubiquitin-like [K02927]
* 101647008: ubiquitin-40S ribosomal protein S27a-like [K02977]
* RPS27A (101649312): ubiquitin-40S ribosomal protein S27a [K02977]
* 101650859: ubiquitin-40S ribosomal protein S27a [K02977]
* 101654147: ubiquitin-like [K02977]
* GSK3B (101657537): glycogen synthase kinase-3 beta isoform X1 [K03083; EC 2.7.11.26]
* TNFRSF1A (101657422): tumor necrosis factor receptor superfamily member 1A [K03158]
* TRADD (101643813): tumor necrosis factor receptor type 1-associated DEATH domain protein isoform X3 [K03171]
* TRAF2 (101643556): TNF receptor-associated factor 2 [K03173; EC 2.3.2.27]
* TRAF3 (101663779): TNF receptor-associated factor 3 isoform X1 [K03174]
* C3 (101661246): complement C3 [K03990]
* 101645205: C-C chemokine receptor type 1 [K04176]
* CCR3 (101644890): C-C chemokine receptor type 3 [K04178]
* CCR4 (101662977): C-C chemokine receptor type 4 [K04179]
* 101649395: C-C chemokine receptor type 5 [K04180]
* CCR8 (101658811): C-C chemokine receptor type 8 [K04183]
* GNG14 (115869515): putative guanine nucleotide-binding protein G(I)/G(S)/G(O) subunit gamma-14 [K04347]
* GNG12 (115870155): guanine nucleotide-binding protein G(I)/G(S)/G(O) subunit gamma-12 [K04347]
* 115872073: putative guanine nucleotide-binding protein G(I)/G(S)/G(O) subunit gamma-14 [K04347]
* PPP3CC (101638696): serine/threonine-protein phosphatase 2B catalytic subunit gamma isoform isoform X1 [K04348; EC 3.1.3.16]
* PPP3CA (101639952): serine/threonine-protein phosphatase 2B catalytic subunit alpha isoform [K04348; EC 3.1.3.16]
* PPP3CB (101642124): serine/threonine-protein phosphatase 2B catalytic subunit beta isoform isoform X4 [K04348; EC 3.1.3.16]
* RAF1 (101656360): RAF proto-oncogene serine/threonine-protein kinase isoform X3 [K04366; EC 2.7.11.1]
* MAP2K1 (101650474): dual specificity mitogen-activated protein kinase kinase 1 [K04368; EC 2.7.12.2]
* MAP2K2 (101643986): dual specificity mitogen-activated protein kinase kinase 2 [K04369; EC 2.7.12.2]
* MAPK3 (101648971): mitogen-activated protein kinase 3 [K04371; EC 2.7.11.24]
* MAPK1 (101661786): mitogen-activated protein kinase 1 [K04371; EC 2.7.11.24]
* MYC (101649029): myc proto-oncogene protein isoform X3 [K04377]
* FOS (101656124): proto-oncogene c-Fos [K04379]
* RAC1 (101644576): ras-related C3 botulinum toxin substrate 1 [K04392]
* CASP8 (101638051): caspase-8 [K04398; EC 3.4.22.61]
* CASP9 (101659735): caspase-9 [K04399; EC 3.4.22.62]
* MAP2K4 (101647011): dual specificity mitogen-activated protein kinase kinase 4 isoform X1 [K04430; EC 2.7.12.2]
* MAP2K7 (101663385): dual specificity mitogen-activated protein kinase kinase 7 isoform X1 [K04431; EC 2.7.12.2]
* MAP2K6 (101643832): dual specificity mitogen-activated protein kinase kinase 6 isoform X2 [K04433; EC 2.7.12.2]
* MAPK8 (101645489): mitogen-activated protein kinase 8 isoform X1 [K04440; EC 2.7.11.24]
* MAPK9 (101653598): mitogen-activated protein kinase 9 isoform X1 [K04440; EC 2.7.11.24]
* MAPK10 (101654493): mitogen-activated protein kinase 10 isoform X1 [K04440; EC 2.7.11.24]
* MAPK11 (101653430): mitogen-activated protein kinase 11 [K04441; EC 2.7.11.24]
* MAPK12 (101653940): mitogen-activated protein kinase 12 isoform X1 [K04441; EC 2.7.11.24]
* MAPK14 (101656204): mitogen-activated protein kinase 14 isoform X1 [K04441; EC 2.7.11.24]
* MAPK13 (101657745): mitogen-activated protein kinase 13 [K04441; EC 2.7.11.24]
* MAPKAPK2 (101650104): MAP kinase-activated protein kinase 2 [K04443; EC 2.7.11.1]
* NFATC1 (101641174): nuclear factor of activated T-cells, cytoplasmic 1 isoform X1 [K04446]
* JAK2 (101659376): tyrosine-protein kinase JAK2 isoform X1 [K04447; EC 2.7.10.2]
* JUN (101656959): transcription factor AP-1 [K04448]
* 101647784: LOW QUALITY PROTEIN: cellular tumor antigen p53-like [K04451]
* TP53 (101656530): cellular tumor antigen p53 [K04451]
* AKT2 (101643102): RAC-beta serine/threonine-protein kinase [K04456; EC 2.7.11.1]
* AKT1 (101649881): RAC-alpha serine/threonine-protein kinase [K04456; EC 2.7.11.1]
* AKT3 (101655315): RAC-gamma serine/threonine-protein kinase isoform X1 [K04456; EC 2.7.11.1]
* CHUK (101649582): inhibitor of nuclear factor kappa-B kinase subunit alpha [K04467; EC 2.7.11.10]
* TCF7L1 (101655177): transcription factor 7-like 1 [K04490]
* TCF7L2 (101657493): transcription factor 7-like 2 isoform X1 [K04491]
* LEF1 (101645834): lymphoid enhancer-binding factor 1 [K04492]
* CREBBP (101641939): CREB-binding protein [K04498; EC 2.3.1.48]
* EP300 (101647070): histone acetyltransferase p300 isoform X2 [K04498; EC 2.3.1.48]
* CCND1 (101657154): G1/S-specific cyclin-D1 [K04503]
* GNB1 (101650965): guanine nucleotide-binding protein G(I)/G(S)/G(T) subunit beta-1 [K04536]
* GNB2 (101648866): guanine nucleotide-binding protein G(I)/G(S)/G(T) subunit beta-2 [K04537]
* GNB4 (101642783): guanine nucleotide-binding protein subunit beta-4 [K04538]
* GNB5 (101663735): guanine nucleotide-binding protein subunit beta-5 [K04539]
* GNG3 (115871448): guanine nucleotide-binding protein G(I)/G(S)/G(O) subunit gamma-3 [K04540]
* GNG4 (101643112): guanine nucleotide-binding protein G(I)/G(S)/G(O) subunit gamma-4 [K04541]
* 101659312: guanine nucleotide-binding protein G(I)/G(S)/G(O) subunit gamma-5-like [K04542]
* 101661086: guanine nucleotide-binding protein G(I)/G(S)/G(O) subunit gamma-5 [K04542]
* 115868780: guanine nucleotide-binding protein G(I)/G(S)/G(O) subunit gamma-5-like [K04542]
* 115869401: guanine nucleotide-binding protein G(I)/G(S)/G(O) subunit gamma-5-like [K04542]
* 115869664: guanine nucleotide-binding protein G(I)/G(S)/G(O) subunit gamma-5-like [K04542]
* 115869972: guanine nucleotide-binding protein G(I)/G(S)/G(O) subunit gamma-5 [K04542]
* 115871023: guanine nucleotide-binding protein G(I)/G(S)/G(O) subunit gamma-5-like [K04542]
* 115872076: guanine nucleotide-binding protein G(I)/G(S)/G(O) subunit gamma-5-like [K04542]
* 115873712: guanine nucleotide-binding protein G(I)/G(S)/G(O) subunit gamma-5-like [K04542]
* GNG7 (115873058): guanine nucleotide-binding protein G(I)/G(S)/G(O) subunit gamma-7 [K04543]
* 115868657: guanine nucleotide-binding protein G(I)/G(S)/G(O) subunit gamma-8-like [K04544]
* GNG8 (115870368): guanine nucleotide-binding protein G(I)/G(S)/G(O) subunit gamma-8 [K04544]
* GNG10 (115871976): guanine nucleotide-binding protein G(I)/G(S)/G(O) subunit gamma-10 [K04545]
* GNG11 (101646564): guanine nucleotide-binding protein G(I)/G(S)/G(O) subunit gamma-11 [K04546]
* GNG13 (101653350): guanine nucleotide-binding protein G(I)/G(S)/G(O) subunit gamma-13 [K04547]
* GNGT1 (101646247): guanine nucleotide-binding protein G(T) subunit gamma-T1 [K04548]
* GNGT2 (115872861): guanine nucleotide-binding protein G(I)/G(S)/G(O) subunit gamma-T2 [K04549]
* STAT3 (101656698): signal transducer and activator of transcription 3 isoform X2 [K04692]
* IRF9 (101663983): LOW QUALITY PROTEIN: interferon regulatory factor 9 [K04693]
* BID (101659226): BH3-interacting domain death agonist [K04726]
* NFKBIA (101656238): NF-kappa-B inhibitor alpha [K04734]
* RELA (101663870): transcription factor p65 [K04735]
* ITPR1 (101654141): inositol 1,4,5-trisphosphate receptor type 1 [K04958]
* ITPR2 (101638553): inositol 1,4,5-trisphosphate receptor type 2 [K04959]
* ITPR3 (101657031): inositol 1,4,5-trisphosphate receptor type 3 [K04960]
* IL6ST (101646676): interleukin-6 receptor subunit beta isoform X2 [K05060]
* IFNAR1 (101640204): interferon alpha/beta receptor 1 [K05130]
* IFNAR2 (101639566): interferon alpha/beta receptor 2 isoform X1 [K05131]
* IFNGR1 (101642657): interferon gamma receptor 1 [K05132]
* TLR3 (101647976): toll-like receptor 3 [K05401]
* IL6 (101644240): interleukin-6 [K05405]
* 123522712: interleukin 6 [K05405]
* TBK1 (101649686): serine/threonine-protein kinase TBK1 [K05410; EC 2.7.11.10]
* IRF3 (101651495): interferon regulatory factor 3 isoform X1 [K05411]
* CD86 (101640207): T-lymphocyte activation antigen CD86 isoform X1 [K05413]
* 101650862: interferon alpha [K05414]
* IFNB1 (101650550): interferon beta [K05415]
* VEGFA (101655464): vascular endothelial growth factor A [K05448]
* ANGPT2 (101645535): angiopoietin-2 isoform X1 [K05466]
* 101647727: C-X-C motif chemokine 1/2/3 [K05505]
* 101648039: C-X-C motif chemokine 1/2/3 [K05505]
* SRC (101640115): proto-oncogene tyrosine-protein kinase Src isoform X1 [K05704; EC 2.7.10.2]
* TICAM1 (101649346): TIR domain-containing adapter molecule 1 [K05842]
* 115873309: toll-like receptor adapter molecule 1 [K05842]
* LYN (101662820): tyrosine-protein kinase Lyn isoform X1 [K05854; EC 2.7.10.2]
* SYK (101654763): tyrosine-protein kinase SYK [K05855; EC 2.7.10.2]
* PLCG2 (101644253): 1-phosphatidylinositol 4,5-bisphosphate phosphodiesterase gamma-2 [K05859; EC 3.1.4.11]
* CREB1 (101646557): cyclic AMP-responsive element-binding protein 1 isoform X1 [K05870]
* PPP3R2 (101647023): calcineurin subunit B type 2 [K06268]
* PPP3R1 (101660901): calcineurin subunit B type 1 [K06268]
* ICAM1 (101651441): intercellular adhesion molecule 1 [K06490]
* RB1 (101646101): retinoblastoma-associated protein isoform X5 [K06618]
* E2F3 (101646404): transcription factor E2F3 [K06620]
* CDKN1A (101660587): cyclin-dependent kinase inhibitor 1 [K06625]
* 101648901: HLA class I histocompatibility antigen, alpha chain G-like [K06751]
* 101651706: HLA class I histocompatibility antigen, B alpha chain-like isoform X2 [K06751]
* 101651748: patr class I histocompatibility antigen, A-2 alpha chain-like isoform X2 [K06751]
* 101656976: HLA class I histocompatibility antigen, alpha chain G-like isoform X1 [K06751]
* 101659346: class I histocompatibility antigen, Gogo-C*0203 alpha chain isoform X1 [K06751]
* 105979518: LOW QUALITY PROTEIN: patr class I histocompatibility antigen, B-2 alpha chain-like [K06751]
* MTOR (101664135): serine/threonine-protein kinase mTOR isoform X1 [K07203; EC 2.7.11.1]
* IKBKB (101657011): inhibitor of nuclear factor kappa-B kinase subunit beta [K07209; EC 2.7.11.10]
* IKBKG (101648136): NF-kappa-B essential modulator isoform X1 [K07210]
* IKBKE (101647812): inhibitor of nuclear factor kappa-B kinase subunit epsilon isoform X1 [K07211; EC 2.7.11.10]
* GNB3 (101664254): guanine nucleotide-binding protein G(I)/G(S)/G(T) subunit beta-3 [K07825]
* GNG2 (115868702): guanine nucleotide-binding protein G(I)/G(S)/G(O) subunit gamma-2 [K07826]
* KRAS (101639926): GTPase KRas isoform X3 [K07827]
* 101649328: GTPase NRas-like [K07828]
* NRAS (101653520): GTPase NRas [K07828]
* HIF1A (101658427): hypoxia-inducible factor 1-alpha [K08268]
* BECN1 (101638290): beclin-1 [K08334]
* 101643579: beclin-2-like [K08334]
* ATG3 (101646585): ubiquitin-like-conjugating enzyme ATG3 [K08343]
* 101650600: cytochrome c [K08738]
* 101661288: cytochrome c [K08738]
* HCK (101646312): tyrosine-protein kinase HCK [K08893; EC 2.7.10.2]
* E2F2 (101661819): transcription factor E2F2 [K09389]
* IRF7 (101647709): interferon regulatory factor 7 [K09447]
* CXCL8 (101664548): interleukin-8 [K10030]
* MAP1LC3B (101661311): microtubule-associated proteins 1A/1B light chain 3B [K10435]
* MAP1LC3A (101662715): microtubule-associated proteins 1A/1B light chain 3A [K10435]
* 101664062: microtubule-associated proteins 1A/1B light chain 3C-like [K10435]
* 105978339: microtubule-associated proteins 1A/1B light chain 3B [K10435]
* JAK1 (101664197): tyrosine-protein kinase JAK1 isoform X1 [K11217; EC 2.7.10.2]
* TYK2 (101663486): non-receptor tyrosine-protein kinase TYK2 isoform X1 [K11219; EC 2.7.10.2]
* STAT1 (101650838): signal transducer and activator of transcription 1-alpha/beta [K11220]
* STAT2 (101661602): signal transducer and activator of transcription 2 isoform X1 [K11221]
* PTGS2 (101653785): prostaglandin G/H synthase 2 [K11987; EC 1.14.99.1]
* PREX1 (101639270): phosphatidylinositol-3,4,5-trisphosphate-dependent Rac exchanger 1 protein [K12365]
* BAK1 (101656097): bcl-2 homologous antagonist/killer [K14021]
* ZFP36 (101640080): mRNA decay activator protein ZFP36 [K15308]
* EIF2AK2 (101640829): interferon-induced, double-stranded RNA-activated protein kinase [K16195; EC 2.7.11.1]
* NFATC2 (101639478): nuclear factor of activated T-cells, cytoplasmic 2 [K17332]
* NFATC3 (101664022): nuclear factor of activated T-cells, cytoplasmic 3 [K17333]
* NFATC4 (101645262): nuclear factor of activated T-cells, cytoplasmic 4 isoform X1 [K17334]
* PDGFB (101642424): platelet-derived growth factor subunit B [K17386]
* E2F1 (101660509): transcription factor E2F1 [K17454]
* ATG14 (101657057): beclin 1-associated autophagy-related key regulator [K17889]
* RCAN1 (101663022): calcipressin-1 [K17901]
* FGF2 (101640090): fibroblast growth factor 2 [K18497]
* PIK3CG (101649703): phosphatidylinositol 4,5-bisphosphate 3-kinase catalytic subunit gamma isoform [K21289; EC 2.7.1.153]
* PIK3R5 (101638717): phosphoinositide 3-kinase regulatory subunit 5 [K21290]
* PIK3R6 (101641665): phosphoinositide 3-kinase regulatory subunit 6 [K21290]
* 101657315: cell surface glycoprotein CD200 receptor [K21668]
* CD200R1 (101657938): cell surface glycoprotein CD200 receptor [K21668]
